IRS-mediated signalling

Organism: Danio rerio
Source: Reactome R-DRE-112399

Inferred computationally, by protein orthology, from the curated human pathway; names of forms and residue numbers follow that pathway's proteins.

Part of: Insulin receptor signalling cascade; IRS-related events triggered by IGF1R
Contains the pathways:
- SOS-mediated signalling
- PI3K Cascade

Steps:

1. p-Y-IRS1,p-Y-IRS2 bind PI3K
p-Y-IRS1,p-Y-IRS2 + PI3K → p-Y-IRS1,p-Y-IRS2:PI3K
Location: cytosol
Where:
  p-Y-IRS1,p-Y-IRS2 = any of phospho-irs1, phospho-irs2b
  phospho-irs1: with O4'-phospho-L-tyrosine
  phospho-irs2b: with O4'-phospho-L-tyrosine
  PI3K = complex of PI3K-catalytic subunit, PI3K-regulatory subunit
  PI3K-catalytic subunit = any of PIK3CA, PIK3CB
  PI3K-regulatory subunit = any of PIK3R1, PIK3R2
  p-Y-IRS1,p-Y-IRS2:PI3K = complex of p-Y-IRS1,p-Y-IRS2, PI3K
References, PMID: 11063744
Follows, from another pathway: Dissociation of IRS-P from insulin receptor (in IRS activation)
Leads on, in another pathway, to: PI3K-containing complexes phosphorylate PIP2 to PIP3 (in PI3K Cascade)

Participating genes (sub-pathways included) (38): A0A0R4I9X7, A0A1D5NSM7, E7F1P1, F1RC43, akt2, fgf10a, fgf16, fgf17, fgf18a, fgf19, fgf1a, fgf2, fgf20a, fgf20b, fgf22, fgf23, fgf3, fgf4, fgf5, fgf7, fgf8a, fgfr1a, fgfr2, fgfr3, fgfr4, frs2b, grb2a, grb2b, irs1, irs2b, klb, pdpk1b, pik3ca, pik3cb, pik3r1, pik3r2, sos1, trib3